TRDN: predicted functional interactions
Reactome functional interaction network. Organism: Homo sapiens.

- TRDN has a predicted functional interaction (classifier score) with CASQ1 (0.95), CASQ2 (0.91), JPH1 (0.89).